Organism: Ignavigranum ruoffiae. Proteins placed by automatic annotation (unreviewed entries).

Sub-pathway: formate from pyruvate
Step 1 of 1: formate C-acetyltransferase (EC 2.3.1.54). Genes: SAMN04488558_10480 (A0A1H9CMF3)
  formate + acetyl-CoA = pyruvate + CoA [RHEA:11844]

Pathway: pyruvate fermentation (fermentation) in Ignavigranum ruoffiae.
